Menaquinone biosynthesis in Rhodobacter maris

Class: Quinol/quinone metabolism. Proteins placed by automatic annotation (unreviewed entries).

Sub-pathway: menaquinol from 1,4-dihydroxy-2-naphthoate
Step 2 of 2: demethylmenaquinone methyltransferase (EC 2.1.1.163); 2-methoxy-6-polyprenyl-1,4-benzoquinol methylase (EC 2.1.1.201). Genes: ubiE (SAMN05877831_105111, A0A285SL74)
  a 2-demethylmenaquinol + S-adenosyl-L-methionine = a menaquinol + S-adenosyl-L-homocysteine + H(+) [RHEA:42640]
  a 2-methoxy-6-(all-trans-polyprenyl)benzene-1,4-diol + S-adenosyl-L-methionine = a 5-methoxy-2-methyl-3-(all-trans-polyprenyl)benzene-1,4-diol + S-adenosyl-L-homocysteine + H(+) [RHEA:28286]
